Peptidoglycan recycling in Lonepinella koalarum

Class: Cell wall biogenesis. Proteins placed by automatic annotation (unreviewed entries).

Member: N-acetylglucosamine kinase (EC 2.7.1.59). Genes: nagK (EV692_0563, A0A4V2PUF0)
  N-acetyl-D-glucosamine + ATP = N-acetyl-D-glucosamine 6-phosphate + ADP + H(+) [RHEA:17417]
Member: anhydro-N-acetylmuramic acid kinase (EC 2.7.1.170). Genes: anmK (EV692_0083, A0A4R1L247)
  1,6-anhydro-N-acetyl-beta-muramate + ATP + H2O = N-acetyl-D-muramate 6-phosphate + ADP + H(+) [RHEA:24952]
Member: N-acetylmuramic acid 6-phosphate etherase (EC 4.2.1.126). Genes: murQ (EV692_0084, A0A4V2PUP0)
  N-acetyl-D-muramate 6-phosphate + H2O = N-acetyl-D-glucosamine 6-phosphate + (R)-lactate [RHEA:26410]
Member: UDP-N-acetylmuramate L-alanyl-gamma-D-glutamyl-meso-2,6-diaminoheptanedioate ligase (EC 6.3.2.45). Genes: mpl (EV692_1380, A0A4R1KW75)
  UDP-N-acetyl-alpha-D-muramate + L-alanyl-gamma-D-glutamyl-meso-2,6-diaminopimelate + ATP = UDP-N-acetyl-alpha-D-muramoyl-L-alanyl-gamma-D-glutamyl-meso-2,6-diaminopimelate + ADP + phosphate + H(+) [RHEA:29563]
Other members. Genes: nagZ (EV692_1252, A0A4R1L1A6)
